MapMan bin: Protein biosynthesis > organelle machinery > mitochondrial ribosome > large ribosomal subunit proteome > component mtRPL11
Species: Tripterygium wilfordii
Database: MapMan bin assignment (PLAZA 5.0)
Identifier: 17.7.1.1.11
Parent bin: Protein biosynthesis > organelle machinery > mitochondrial ribosome > large ribosomal subunit proteome

Genes assigned to this bin (1):
- TWI09G0917
